# ABC transporters - Frateuria aurantia
KEGG pathway fau02010
Organism: Frateuria aurantia (Prokaryotes > Bacteria > other Gammaproteobacteria > Frateuria)
The steps and any description are KEGG's general ones. This genome's genes are matched to them by orthology.
Class: Environmental Information Processing > Membrane transport

Interactions and regulation (reference wiring, genes placed by orthology):
Key: -> activation, -| inhibition, => induced expression, =| repressed expression, --- binding, -+- dissociation, ..> indirect effect, -/- lost interaction, ... state change.
Orthophosphate is linked to the complex of Fraau_2343 [pstB] + Fraau_2344 [pstA] + Fraau_2345 [pstC] + Fraau_0587 [pstS]/Fraau_2346 [pstS] (relation type not given)
Capsular polysaccharide is linked to the complex of Fraau_2826 [kpsM] + Fraau_2825 [kpsT] + Fraau_2827 [kpsE] (relation type not given)
Lipopolysaccharide is linked to the complex of Fraau_2837 [wzt] + Fraau_2838 [wzm] (relation type not given)
Taurine is linked to the complex of Fraau_2153 [tauB] + Fraau_2154 [tauC] + Fraau_2152 [tauA] (relation type not given)
Sodium cation is linked to the complex of Fraau_3015 [natA] + Fraau_3014 [natB] (relation type not given)
Lipoprotein is linked to the complex of Fraau_1650 [lolD] + Fraau_1649 [lolC_E_F] (relation type not given)
Lipopolysaccharide is linked to the complex of Fraau_1266 [lptB] + Fraau_2410 [lptG] + Fraau_2411 [lptF] (relation type not given)
Heme is linked to the complex of Fraau_1058 [ccmA] + Fraau_1057 [ccmB] + Fraau_1056 [ccmC] (relation type not given)
Maltose/Maltodextrin is linked to Fraau_0561 [malK] (relation type not given)
Galactose oligosaccharide/Cyclomaltodextrin/Maltodextrin is linked to Fraau_0561 [malK] (relation type not given)
Mannitol/D-Sorbitol is linked to the complex of Fraau_0561 [malK] + Fraau_0560 [smoG] + Fraau_0559 [smoF] + Fraau_0558 [smoE] (relation type not given)
D-Methionine is linked to the complex of Fraau_1124 [metN] + Fraau_1123 [metI] + Fraau_1122 [metQ] (relation type not given)
alpha,alpha-Trehalose/Maltose is linked to Fraau_0561 [malK] (relation type not given)
Phospholipid is linked to the complex of Fraau_0414 [mlaF]/Fraau_2808 [mlaF] + Fraau_0415 [mlaE]/Fraau_2807 [mlaE] + Fraau_0417 [mlaC] + Fraau_0416 [mlaD]/Fraau_2809 [mlaD] + Fraau_0418 [mlaB] (relation type not given)

Genes:
Fraau_2152: taurine ABC transporter, periplasmic binding protein [K15551]
Fraau_2154: ABC-type nitrate/sulfonate/bicarbonate transport system, permease component [K15552]
Fraau_2153: ABC-type taurine transport system, ATPase component [K10831; EC 7.6.2.7]
Fraau_0561: ATPase component of ABC-type sugar transporter [K10111; EC 7.5.2.-]
Fraau_0558: ABC-type sugar transport system, periplasmic component [K10227]
Fraau_0559: permease component of ABC-type sugar transporter [K10228]
Fraau_0560: ABC-type sugar transport system, permease component [K10229]
Fraau_0417: ABC-type transport system involved in resistance to organic solvents, auxiliary component [K07323]
Fraau_0416: ABC-type transport system involved in resistance to organic solvents, periplasmic component [K02067]
Fraau_2809: ABC-type transport system involved in resistance to organic solvents, periplasmic component [K02067]
Fraau_0415: conserved hypothetical integral membrane protein [K02066]
Fraau_2807: conserved hypothetical integral membrane protein [K02066]
Fraau_0418: putative NTP binding protein (contains STAS domain) [K07122]
Fraau_0414: ABC-type transport system involved in resistance to organic solvents, ATPase component [K02065]
Fraau_2808: ABC-type transport system involved in resistance to organic solvents, ATPase component [K02065]
Fraau_3219: ABC-type ribose transport system, auxiliary component [K06726; EC 5.4.99.62]
Fraau_0587: ABC-type phosphate transport system, periplasmic component [K02040]
Fraau_2346: phosphate ABC transporter, phosphate-binding protein [K02040]
Fraau_2345: phosphate ABC transporter, permease protein PstC [K02037]
Fraau_2344: phosphate ABC transporter, permease protein PstA [K02038]
Fraau_2343: phosphate ABC transporter, ATP-binding protein [K02036; EC 7.3.2.1]
Fraau_1122: ABC-type metal ion transport system, periplasmic component/surface antigen [K02073]
Fraau_1123: ABC-type metal ion transport system, permease component [K02072]
Fraau_1124: ABC-type metal ion transport system, ATPase component [K02071]
Fraau_2827: capsule polysaccharide export protein [K10107]
Fraau_2826: ABC-type polysaccharide/polyol phosphate export systems, permease component [K09688]
Fraau_2825: ABC-type polysaccharide/polyol phosphate transport system, ATPase component [K09689; EC 7.6.2.12]
Fraau_2838: ABC-type polysaccharide/polyol phosphate export systems, permease component [K09690]
Fraau_2837: ABC-type polysaccharide/polyol phosphate transport system, ATPase component [K09691; EC 7.5.2.14]
Fraau_3014: ABC-type Na+ efflux pump, permease component [K09696]
Fraau_3015: ABC-type Na+ transport system, ATPase component [K09697; EC 7.2.2.4]
Fraau_1649: lipoprotein releasing system, transmembrane protein, LolC/E family [K09808]
Fraau_1650: lipoprotein releasing system, ATP-binding protein [K09810; EC 7.6.2.-]
Fraau_1055: heme exporter protein CcmD [K02196]
Fraau_1056: heme exporter protein CcmC [K02195]
Fraau_1057: heme exporter protein CcmB [K02194]
Fraau_1058: heme ABC exporter, ATP-binding protein CcmA [K02193; EC 7.6.2.5]
Fraau_2411: putative permease [K07091]
Fraau_2410: putative permease [K11720]
Fraau_1266: ABC-type (unclassified) transport system, ATPase component [K06861; EC 7.5.2.5]
Fraau_0774: cell division protein [K09811]
Fraau_0773: cell division ATP-binding protein FtsE [K09812]
Fraau_3137: ABC-type multidrug transport system, ATPase and permease component [K14698; EC 7.-.-.-]
Fraau_3138: ABC-type multidrug transport system, ATPase and permease component [K14699; EC 7.-.-.-]
Fraau_1654: lipid
Fraau_1138: ABC-type bacteriocin/lantibiotic exporter with N-terminal double-glycine peptidase domain [K13409]
Fraau_2214: ABC-type multidrug transport system, ATPase and permease component [K18893]
Fraau_1567: cysteine export CydDC family ABC transporter permease subunit/ATP-binding protein CydC [K16012]
Fraau_1566: cysteine export CydDC family ABC transporter permease subunit/ATP-binding protein CydD [K16013]
